Organism: Phytohabitans flavus. Proteins placed by automatic annotation (unreviewed entries).

Member: D-alanine--D-alanine ligase (EC 6.3.2.4). Genes: ddl_1 (Pflav_001140, A0A6F8XIR3), ddlA_1 (Pflav_013900, A0A6F8XMD9), ddl_2 (Pflav_085610, A0A6F8Y866)
  2 D-alanine + ATP = D-alanyl-D-alanine + ADP + phosphate + H(+) [RHEA:11224]
Member: UDP-N-acetylmuramate dehydrogenase (EC 1.3.1.98). Genes: murB (Pflav_065870, A0A6F8Y296)
  UDP-N-acetyl-alpha-D-muramate + NADP(+) = UDP-N-acetyl-3-O-(1-carboxyvinyl)-alpha-D-glucosamine + NADPH + H(+) [RHEA:12248]
Member: UDP-N-acetylglucosamine 1-carboxyvinyltransferase (EC 2.5.1.7). Genes: murA_1 (Pflav_053510, A0A6F8XYY5), murA_2 (Pflav_058840, A0A6F8Y049)
  phosphoenolpyruvate + UDP-N-acetyl-alpha-D-glucosamine = UDP-N-acetyl-3-O-(1-carboxyvinyl)-alpha-D-glucosamine + phosphate [RHEA:18681]
Member: UDP-N-acetylmuramate--L-alanine ligase (EC 6.3.2.8). Genes: murC (Pflav_003080, A0A6F8XJC4)
  UDP-N-acetyl-alpha-D-muramate + L-alanine + ATP = UDP-N-acetyl-alpha-D-muramoyl-L-alanine + ADP + phosphate + H(+) [RHEA:23372]
Member: UDP-N-acetylmuramoyl-L-alanyl-D-glutamate--2,6-diaminopimelate ligase (EC 6.3.2.13). Genes: murE (Pflav_003000, A0A6F8XJA0)
  UDP-N-acetyl-alpha-D-muramoyl-L-alanyl-D-glutamate + meso-2,6-diaminopimelate + ATP = UDP-N-acetyl-alpha-D-muramoyl-L-alanyl-gamma-D-glutamyl-meso-2,6-diaminopimelate + ADP + phosphate + H(+) [RHEA:23676]
Member: phospho-N-acetylmuramoyl-pentapeptide-transferase (EC 2.7.8.13). Genes: mraY (Pflav_003030, A0A6F8XJA9)
  UDP-N-acetyl-alpha-D-muramoyl-L-alanyl-gamma-D-glutamyl-meso-2,6-diaminopimeloyl-D-alanyl-D-alanine + di-trans,octa-cis-undecaprenyl phosphate = di-trans,octa-cis-undecaprenyl diphospho-N-acetyl-alpha-D-muramoyl-L-alanyl-D-glutamyl-meso-2,6-diaminopimeloyl-D-alanyl-D-alanine + UMP [RHEA:28386]
Member: undecaprenyldiphospho-muramoylpentapeptide beta-N-acetylglucosaminyltransferase (EC 2.4.1.227). Genes: murG (Pflav_032500, A0A6F8XSP6)
  di-trans,octa-cis-undecaprenyl diphospho-N-acetyl-alpha-D-muramoyl-L-alanyl-D-glutamyl-meso-2,6-diaminopimeloyl-D-alanyl-D-alanine + UDP-N-acetyl-alpha-D-glucosamine = di-trans,octa-cis-undecaprenyl diphospho-[N-acetyl-alpha-D-glucosaminyl-(1->4)]-N-acetyl-alpha-D-muramoyl-L-alanyl-D-glutamyl-meso-2,6-diaminopimeloyl-D-alanyl-D-alanine + UDP + H(+) [RHEA:31227]
Member: lipid II isoglutaminyl synthase (glutamine-hydrolyzing) (EC 6.3.5.13); glutaminase (EC 3.5.1.2). Genes: gatD (Pflav_002920, A0A6F8XJ96)
  beta-D-GlcNAc-(1->4)-Mur2Ac(oyl-L-Ala-gamma-D-Glu-L-Lys-D-Ala-D-Ala)-di-trans,octa-cis-undecaprenyl diphosphate + L-glutamine + ATP + H2O = beta-D-GlcNAc-(1->4)-Mur2Ac(oyl-L-Ala-D-isoglutaminyl-L-Lys-D-Ala-D-Ala)-di-trans,octa-cis-undecaprenyl diphosphate + L-glutamate + ADP + phosphate + H(+) [RHEA:57928]
  L-glutamine + H2O = L-glutamate + NH4(+) [RHEA:15889]
Member: lipid II isoglutaminyl synthase (glutamine-hydrolyzing) (EC 6.3.5.13). Genes: murT (Pflav_002930, A0A6F8XJ99)
  beta-D-GlcNAc-(1->4)-Mur2Ac(oyl-L-Ala-gamma-D-Glu-L-Lys-D-Ala-D-Ala)-di-trans,octa-cis-undecaprenyl diphosphate + L-glutamine + ATP + H2O = beta-D-GlcNAc-(1->4)-Mur2Ac(oyl-L-Ala-D-isoglutaminyl-L-Lys-D-Ala-D-Ala)-di-trans,octa-cis-undecaprenyl diphosphate + L-glutamate + ADP + phosphate + H(+) [RHEA:57928]
  beta-D-GlcNAc-(1->4)-Mur2Ac(oyl-L-Ala-gamma-D-Glu-L-Lys-D-Ala-D-Ala)-di-trans,octa-cis-undecaprenyl diphosphate + ATP = beta-D-GlcNAc-(1->4)-Mur2Ac(oyl-L-Ala-gamma-D-O-P-Glu-L-Lys-D-Ala-D-Ala)-di-trans,octa-cis-undecaprenyl diphosphate + ADP [RHEA:59488]
  beta-D-GlcNAc-(1->4)-Mur2Ac(oyl-L-Ala-gamma-D-O-P-Glu-L-Lys-D-Ala-D-Ala)-di-trans,octa-cis-undecaprenyl diphosphate + NH4(+) = beta-D-GlcNAc-(1->4)-Mur2Ac(oyl-L-Ala-D-isoglutaminyl-L-Lys-D-Ala-D-Ala)-di-trans,octa-cis-undecaprenyl diphosphate + phosphate + H(+) [RHEA:57932]
Member: UDP-N-acetyl-alpha-D-muramoyl-L-alanyl-L-glutamate epimerase (EC 5.1.1.23). Genes: murL (Pflav_048870, A0A6F8XXF3)
  UDP-N-acetyl-alpha-D-muramoyl-L-alanyl-L-glutamate + ATP + H2O = UDP-N-acetyl-alpha-D-muramoyl-L-alanyl-D-glutamate + AMP + diphosphate + H(+) [RHEA:58812]
Member: UDP-N-acetylmuramoyl-L-alanine--L-glutamate ligase (EC 6.3.2.53). Genes: murD (Pflav_048860, A0A6F8XXA9)
  UDP-N-acetyl-alpha-D-muramoyl-L-alanine + L-glutamate + ATP = UDP-N-acetyl-alpha-D-muramoyl-L-alanyl-L-glutamate + ADP + phosphate + H(+) [RHEA:58816]
Other members. Genes: Pflav_043370 (A0A6F8XVV6), Pflav_043380 (A0A6F8XW12), Pflav_060360 (A0A6F8Y0J5), Pflav_060350 (A0A6F8Y0L8), Pflav_075340 (A0A6F8Y4S0)

Pathway: peptidoglycan biosynthesis (cell wall biogenesis) in Phytohabitans flavus.
